Organism: Pycnococcus provasolii. Proteins placed by automatic annotation (unreviewed entries).

Other members. Genes: PPROV_000709200 (A0A830HNR5), PPROV_000571100 (A0A830HPM1)

Pathway: L-ascorbate biosynthesis (cofactor biosynthesis) in Pycnococcus provasolii.
